L-lysine degradation via saccharopine pathway in Domibacillus antri

Class: Amino-acid degradation. Proteins placed by automatic annotation (unreviewed entries).

Sub-pathway: glutaryl-CoA from L-lysine
Step 6 of 6: dihydrolipoyllysine-residue succinyltransferase (EC 2.3.1.61). Genes: BTO30_09270 (A0A1Q8Q556)
  N(6)-[(R)-dihydrolipoyl]-L-lysyl-[protein] + succinyl-CoA = N(6)-[(R)-S(8)-succinyldihydrolipoyl]-L-lysyl-[protein] + CoA [RHEA:15213]
